# RNA processing > RNA modification > mRNA polyadenylation > Cleavage and Polyadenylation Specificity Factor (CPSF) complex > component CPSF30/Yth1

Organism: Beta vulgaris subsp. vulgaris
Source: MapMan bin assignment (MapMan store resource 534)

Genes assigned to this bin (1):
- bv8_187630_mced

Identifier: 16.2.2.2.5
Parent bin: RNA processing > RNA modification > mRNA polyadenylation > Cleavage and Polyadenylation Specificity Factor (CPSF) complex
